Organism: Leadbettera azotonutricia ZAS-9. Proteins placed by automatic annotation (unreviewed entries).

Sub-pathway: D-glyceraldehyde 3-phosphate and glycerone phosphate from D-glucose
Step 1 of 4: hexokinase (EC 2.7.1.1). Genes: TREAZ_1115 (F5Y779)
  D-fructose + ATP = D-fructose 6-phosphate + ADP + H(+) [RHEA:16125]
Step 2 of 4: glucose-6-phosphate isomerase (EC 5.3.1.9). Genes: pgi (TREAZ_0975, F5Y8A7)
  alpha-D-glucose 6-phosphate = beta-D-fructose 6-phosphate [RHEA:11816]
Step 3 of 4: diphosphate--fructose-6-phosphate 1-phosphotransferase (EC 2.7.1.90). Genes: pfp (TREAZ_0775, F5YA58)
  beta-D-fructose 6-phosphate + diphosphate = beta-D-fructose 1,6-bisphosphate + phosphate + H(+) [RHEA:13613]
Step 3 of 4: 6-phosphofructokinase (EC 2.7.1.11). Genes: pfkA (TREAZ_3452, F5Y7R7)
  beta-D-fructose 6-phosphate + ATP = beta-D-fructose 1,6-bisphosphate + ADP + H(+) [RHEA:16109]
Step 3 of 4: 6-phosphofructokinase (EC 2.7.1.11); diphosphate--fructose-6-phosphate 1-phosphotransferase (EC 2.7.1.90). Genes: pfkA (TREAZ_1898, F5YBB2)
  beta-D-fructose 6-phosphate + ATP = beta-D-fructose 1,6-bisphosphate + ADP + H(+) [RHEA:16109]
  beta-D-fructose 6-phosphate + diphosphate = beta-D-fructose 1,6-bisphosphate + phosphate + H(+) [RHEA:13613]

Sub-pathway: pyruvate from D-glyceraldehyde 3-phosphate
Step 2 of 5: phosphoglycerate kinase (EC 2.7.2.3); triose-phosphate isomerase (EC 5.3.1.1). Genes: pgk (TREAZ_3384, F5Y8D6)
  (2R)-3-phosphoglycerate + ATP = (2R)-3-phospho-glyceroyl phosphate + ADP [RHEA:14801]
  D-glyceraldehyde 3-phosphate = dihydroxyacetone phosphate [RHEA:18585]
Step 3 of 5: phosphoglycerate mutase (2,3-diphosphoglycerate-dependent) (EC 5.4.2.11); phosphoglycerate mutase (2,3-diphosphoglycerate-independent) (EC 5.4.2.12). Genes: gpmI (TREAZ_1025, F5Y859)
  (2R)-2-phosphoglycerate = (2R)-3-phosphoglycerate [RHEA:15901]
Step 4 of 5: phosphopyruvate hydratase (EC 4.2.1.11). Genes: eno (TREAZ_2874, F5YCD8)
  (2R)-2-phosphoglycerate = phosphoenolpyruvate + H2O [RHEA:10164]
Step 5 of 5: pyruvate kinase (EC 2.7.1.40). Genes: pyk (TREAZ_3596, F5Y6W3)
  pyruvate + ATP = phosphoenolpyruvate + ADP + H(+) [RHEA:18157]

Pathway: glycolysis (carbohydrate degradation) in Leadbettera azotonutricia ZAS-9.
